Protein biosynthesis > ribosome biogenesis > rRNA biosynthesis > post-transcriptional rRNA modification > pseudouridylation > H/ACA small nucleolar ribonucleoprotein (snoRNP) rRNA pseudouridylation complex > non-core component Nhp2/Naf1
Punica granatum, MapMan bin assignment (PLAZA 5.0)

Identifier: 17.1.1.2.2.1.4
Parent bin: Protein biosynthesis > ribosome biogenesis > rRNA biosynthesis > post-transcriptional rRNA modification > pseudouridylation > H/ACA small nucleolar ribonucleoprotein (snoRNP) rRNA pseudouridylation complex

Genes assigned to this bin (1):
- PGR042G3101
